L-histidine degradation into L-glutamate in Photobacterium sanctipauli

Class: Amino-acid degradation. Proteins placed by automatic annotation (unreviewed entries).

Sub-pathway: N-formimidoyl-L-glutamate from L-histidine
Step 1 of 3: histidine ammonia-lyase (EC 4.3.1.3). Genes: hutH (C9I98_06070, A0A2T3NYY6)
  L-histidine = trans-urocanate + NH4(+) [RHEA:21232]
Step 2 of 3: urocanate hydratase (EC 4.2.1.49). Genes: hutU (C9I98_06075, A0A2T3NZ41)
  4-imidazolone-5-propanoate = trans-urocanate + H2O [RHEA:13101]
Step 3 of 3: imidazolonepropionase (EC 3.5.2.7). Genes: hutI (C9I98_06085, A0A2T3NZ25)
  4-imidazolone-5-propanoate + H2O = N-formimidoyl-L-glutamate [RHEA:23660]

Sub-pathway: L-glutamate from N-formimidoyl-L-glutamate (hydrolase route)
Step 1 of 1: formimidoylglutamase (EC 3.5.3.8). Genes: hutG (C9I98_06080, A0A2T3NZ48)
  N-formimidoyl-L-glutamate + H2O = formamide + L-glutamate [RHEA:22492]
